Toluene degradation in Xanthomonas albilineans (strain GPE PC73 / CFBP 7063)
Subsystem of Path2Models BMID000000140914, a genome-scale metabolic model of Xanthomonas albilineans (strain GPE PC73 / CFBP 7063). It holds 18 reactions and 11 genes.
The model assigns no subsystems; reactions are grouped by the KEGG pathway of their KEGG reaction, so a group may be only a fragment of its pathway. Arrows are two-way because the pipeline did not curate directions.

- H2O + 3-Chloro-2-methyldienelactone ⇌ H(+) + 3-chloro-2-methyl-maleylacetate in the intracellular. dienelactone hydrolase (EC 3.1.1.45), encoded by XALc_0972. KEGG R09220.
- H2O + 2-chloro-5-methyl-dienelactone ⇌ H(+) + 2-chloro-5-methyl-maleylacetate in the intracellular. dienelactone hydrolase (EC 3.1.1.-, 3.1.1.45), encoded by XALc_0972. KEGG R09222.
- H2O + NADP(+) + 4-hydroxybenzaldehyde ⇌ 2 H(+) + 4-hydroxybenzoate + NADPH in the intracellular. 4-Hydroxybenzaldehyde:NADP+ oxidoreductase (EC 1.2.1.-, 1.2.1.64, 1.2.1.7), encoded by XALc_3040. KEGG R01294.
- H2O + 4-hydroxybenzaldehyde + NAD(+) ⇌ 2 H(+) + NADH(2-) + 4-hydroxybenzoate in the intracellular. 4-hydroxybenzaldehyde:NAD+ oxidoreductase (EC 1.17.1.4, 1.2.1.28, 1.2.1.64, 1.2.1.67), encoded by XALc_3040. KEGG R01293.
- H2O + 3-hydroxybenzaldehyde + NAD(+) ⇌ H(+) + H(+) + NADH(2-) + 3-hydroxybenzoate in the intracellular. 3-hydroxybenzaldehyde:NAD+ oxidoreductase (EC 1.2.1.28, 1.2.1.64), encoded by XALc_3040. KEGG R07667.
- H2O + 3-hydroxybenzaldehyde + NADP(+) ⇌ 2 H(+) + NADPH + 3-hydroxybenzoate in the intracellular. 3-hydroxybenzaldehyde:NADP+ oxidoreductase (EC 1.2.1.7), encoded by XALc_3040. KEGG R07666.
- H(+) + NADH(2-) + dioxygen + toluene ⇌ toluene-cis-1,2-dihydrodiol + NAD(+) in the intracellular. toluene,NADH:oxygen oxidoreductase (1,2-hydroxylating) (EC 1.14.12.11), encoded by XALc_1025. KEGG R03559.
- H2O + benzaldehyde + NAD(+) ⇌ 2 H(+) + NADH(2-) + benzoate in the intracellular. Benzaldehyde:NAD+ oxidoreductase (EC 1.17.1.4, 1.2.1.21, 1.2.1.24, 1.2.1.28, 1.2.1.29, 1.2.1.3, 1.2.1.36, 1.2.1.39, 1.2.1.5, 1.2.1.64, 1.5.1.12), encoded by XALc_3040. KEGG R01419, R01486.
- H2O + benzaldehyde + NADP(+) ⇌ 2 H(+) + benzoate + NADPH in the intracellular. benzaldehyde:NADP+ oxidoreductase (EC 1.2.1.28, 1.2.1.5, 1.2.1.7), encoded by XALc_3040. KEGG R01420.
- H(+) + NADH(2-) + dioxygen + 2,4-dichlorotoluene ⇌ 2,4-dichlorotoluene dihydrodiol + NAD(+) in the intracellular. R09201 (EC 1.14.12.-), encoded by MetaCyc_GJN1_1024_MONOMER. KEGG R09201.
- H(+) + NADH(2-) + 4,6-dichloro-3-methylcatechol ⇌ 2,4-dichlorotoluene dihydrodiol + NAD(+) in the intracellular. R09213 (EC 1.3.1.-), encoded by MetaCyc_GJN1_832_MONOMER. KEGG R09213.
- H2O + 3-phenylphenol + NADP(+) ⇌ H(+) + dioxygen + NADPH + toluene in the intracellular. Toluene,NADPH:oxogen oxidoreductase (3-hydroxylating) (EC 1.14.13.-), encoded by XALc_2426. KEGG R03562.
- 2 H(+) + 3,5-dichloro-2-methyl-muconate ⇌ dioxygen + 4,6-dichloro-3-methylcatechol in the intracellular. R09214 (EC 1.13.11.-), no gene assigned. KEGG R09214.
- H2O + 4-methyl-3-oxoadipate-enol-lactone ⇌ H(+) + 4-methyl-3-oxoadipate in the intracellular. R09226 (EC 3.1.1.-, 3.1.1.24), encoded by MetaCyc_GJN1_3019_MONOMER. KEGG R09226.
- H2O + (E)-2-benzylidenesuccinyl-CoA(5-) ⇌ 2-carboxymethyl-3-hydroxyphenylpropionyl-CoA in the intracellular. R05599 (EC 4.2.1.-), encoded by MetaCyc_GJN1_911_MONOMER or MetaCyc_GJN1_1059_MONOMER or MetaCyc_GJN1_1062_MONOMER. KEGG R05599.
- H(+) + 3-methyl-cis,cis-muconate ⇌ 4-carboxylatomethyl-4-methylbut-2-en-1,4-olide(1-) in the intracellular. 4-Methylmuconolactone lyase (decyclizing) (EC 5.5.1.1, 5.5.1.7), encoded by MetaCyc_GJN1_421_MONOMER. KEGG R05300.
- Cl(-) + 2-chloro-5-methyl-dienelactone ⇌ 3,5-dichloro-2-methyl-muconate in the intracellular. chloromuconate cycloisomerase (EC 5.5.1.7), encoded by MetaCyc_GJN1_421_MONOMER. KEGG R09221.
- H(+) + 3,5-dichloro-2-methyl-muconate ⇌ 3,5-dichloro-2-methyl-muconolactone in the intracellular. chloromuconate chloromuconate (EC 5.5.1.7), encoded by MetaCyc_GJN1_421_MONOMER. KEGG R09215.

Genes: XALc_3040, XALc_1025, XALc_0972, XALc_2426, MetaCyc_GJN1_3019_MONOMER, MetaCyc_GJN1_1024_MONOMER, MetaCyc_GJN1_832_MONOMER, MetaCyc_GJN1_911_MONOMER, MetaCyc_GJN1_1059_MONOMER, MetaCyc_GJN1_1062_MONOMER, MetaCyc_GJN1_421_MONOMER